One subsystem of Path2Models BMID000000141642, a genome-scale metabolic model of Naegleria gruberi strain NEG-M: 4 reactions and 3 genes.
The model assigns no subsystems; reactions are grouped by the KEGG pathway of their KEGG reaction, so a group may be only a fragment of its pathway. Arrows are two-way because the pipeline did not curate directions.

1. L-Glutamine amidohydrolase, EC 1.4.1.13, 1.4.7.1, 3.5.1.2, 3.5.1.38, 4.3.3.6, 6.3.5.4, 6.3.5.5
   H2O + L-glutamine zwitterion ⇌ NH4(+) + L-glutamate  (intracellular)
   Genes: NAEGRDRAFT_1263 or NAEGRDRAFT_82922

2. L-glutamate:NAD+ oxidoreductase (deaminating), EC 1.4.1.2, 1.4.1.3, 1.4.1.4
   H2O + NAD(+) + L-glutamate ⇌ H(+) + NADH(2-) + NH4(+) + 2-oxoglutarate  (intracellular)
   Genes: NAEGRDRAFT_37816

3. L-Glutamate:NADP+ oxidoreductase (deaminating), EC 1.4.1.13, 1.4.1.2, 1.4.1.3, 1.4.1.4
   H2O + NADP(+) + L-glutamate ⇌ H(+) + NH4(+) + 2-oxoglutarate + NADPH  (intracellular)
   Genes: NAEGRDRAFT_37816

4. D-Glutamine amidohydrolase, EC 3.5.1.2, 3.5.1.35, 3.5.1.38
   NH4(+) + D-glutamate ⇌ D-glutamine + H2O  (intracellular)
   Genes: NAEGRDRAFT_1263

Subsystem: D-Glutamine and D-glutamate metabolism